Cell cycle organisation > DNA replication > maturation > DNA ligase (LIG1)
Micromonas commoda, MapMan bin assignment (PLAZA 5.0)

Identifier: 13.2.4.3
Parent bin: Cell cycle organisation > DNA replication > maturation

Genes assigned to this bin (1):
- MCO11G338
